One subsystem of EMBL GEMs Hydrogenovibrio crunogenus XCL 2, a genome-scale metabolic model of Hydrogenovibrio crunogenus XCL 2: 7 reactions and 5 genes.
The model file names no subsystems; reactions are grouped by the subsystem or pathway that their identifiers have in BiGG, VMH, KEGG or MetaCyc, so a group may be only a fragment of its pathway.

1. Acetate kinase, EC 2.7.2.15
   Acetate + ATP <=> Acetyl phosphate + ADP  (cytosol)
   Genes: WP_011371541.1

2. Phosphotransacetylase, EC 2.3.1.8
   Acetyl-CoA + Phosphate <=> Acetyl phosphate + CoA  (cytosol)

3. Acetyl-CoA synthetase, EC 6.2.1.1
   Acetate + ATP + CoA => Acetyl-CoA + AMP + Diphosphate  (cytosol)
   Genes: WP_011370538.1

4. Aldose reductase (acetol)
   Acetol + H+ + NADPH => (S)-Propane-1,2-diol + NADP+  (cytosol)

5. D-lactate dehydrogenase, EC 1.1.1.28
   D-Lactate + NAD+ <=> H+ + NADH + Pyruvate  (cytosol)
   Genes: WP_048810689.1

6. Alcohol dehydrogenase  reverse rxn  acetaldehyde   ethanol, EC 1.1.1.71
   Acetaldehyde + H+ + NADH => Ethanol + NAD+  (cytosol)
   Genes: WP_011369633.1

7. Alcohol dehydrogenase (ethanol), EC 1.1.1.71
   Ethanol + NAD+ <=> Acetaldehyde + H+ + NADH  (cytosol)
   Genes: WP_011369633.1 or WP_011371549.1

Genes: WP_011371541.1, WP_011370538.1, WP_011369633.1, WP_011371549.1, WP_048810689.1

Subsystem: Pyruvate metabolism